Organism: Campylobacter hominis ATCC BAA-381. Proteins placed by automatic annotation (unreviewed entries).

Sub-pathway: 3-deoxy-D-manno-octulosonate from D-ribulose 5-phosphate
Step 2 of 3: 3-deoxy-8-phosphooctulonate synthase (EC 2.5.1.55). Genes: kdsA (CHAB381_0055, A7HZI5)
  D-arabinose 5-phosphate + phosphoenolpyruvate + H2O = 3-deoxy-alpha-D-manno-2-octulosonate-8-phosphate + phosphate [RHEA:14053]

Pathway: 3-deoxy-D-manno-octulosonate biosynthesis (carbohydrate biosynthesis) in Campylobacter hominis ATCC BAA-381.
